L-homocysteine biosynthesis in Microcella putealis

Class: Amino-acid biosynthesis. Proteins placed by automatic annotation (unreviewed entries).

Sub-pathway: L-homocysteine from S-adenosyl-L-homocysteine
Step 1 of 1: adenosylhomocysteinase (EC 3.13.2.1). Genes: ahcY (EV141_1143, A0A4Q7LSD6)
  S-adenosyl-L-homocysteine + H2O = L-homocysteine + adenosine [RHEA:21708]
